A KEGG organism pathway
Organism: Novosphingobium resinovorum (Prokaryotes > Bacteria > Alphaproteobacteria > Novosphingobium)
The steps and any description are KEGG's general ones. This genome's genes are matched to them by orthology.

Genes:
- BES08_10160: endonuclease III [K10773; EC 3.2.2.-, 4.2.99.18]
- BES08_13160: uracil-DNA glycosylase [K03648; EC 3.2.2.27]
- BES08_15930: A/G-specific adenine glycosylase [K03575; EC 3.2.2.31]
- BES08_10200: DNA-formamidopyrimidine glycosylase [K10563; EC 3.2.2.23, 4.2.99.18]
- BES08_09815: DNA glycosylase [K01247; EC 3.2.2.21]
- BES08_18645: DNA-3-methyladenine glycosylase [K01246; EC 3.2.2.20]
- BES08_06755: uracil-DNA glycosylase [K21929; EC 3.2.2.27]
- BES08_01970: hypothetical protein [K21929; EC 3.2.2.27]
- BES08_13660: exodeoxyribonuclease III [K01142; EC 3.1.11.2]
- BES08_10210: exodeoxyribonuclease III [K01142; EC 3.1.11.2]
- BES08_14830: DNA polymerase I [K02335; EC 2.7.7.7]
- BES08_05350: single-stranded-DNA-specific exonuclease RecJ [K07462; EC 3.1.-.-]
- BES08_07895: DNA ligase (NAD(+)) LigA [K01972; EC 6.5.1.2]

Name of this pathway: Base excision repair - Novosphingobium resinovorum
KEGG pathway nre03410
Class: Genetic Information Processing > Replication and repair
